GMP biosynthesis in Alkalihalobacillus alcalophilus ATCC 27647 = CGMCC 1.3604

Class: Purine metabolism. Proteins placed by automatic annotation (unreviewed entries).

Sub-pathway: GMP from XMP (L-Gln route)
Step 1 of 1: GMP synthase (glutamine-hydrolyzing) (EC 6.3.5.2). Genes: guaA (BALCAV_0221125, A0A094WFU9)
  XMP + L-glutamine + ATP + H2O = GMP + L-glutamate + AMP + diphosphate + 2 H(+) [RHEA:11680]
